Cytoskeleton organisation > microfilament network > actin polymerisation > Arp2/3 actin polymerization initiation complex > component Arp3
Salvia bowleyana, MapMan bin assignment (PLAZA 5.0)

Identifier: 20.2.2.1.2
Parent bin: Cytoskeleton organisation > microfilament network > actin polymerisation > Arp2/3 actin polymerization initiation complex

Genes assigned to this bin (2):
- SalBow8G2147
- SalBow2G3587
